Carbohydrate-active enzymes of one genome, by CAZy family (locus or protein name [GenBank protein]).
Glycoside Hydrolases (GH) in 48 proteins; GlycosylTransferases (GT) in 42 proteins; Carbohydrate Esterases (CE) in 6 proteins; Carbohydrate-Binding Modules (CBM) in 10 proteins

GH1 (3): FYA14_22605 [QEJ12687.1]; FYA14_04085 [QEJ09362.1]; FYA14_05025 [QEJ09532.1]
GH2 (3): FYA14_17540 [QEJ11794.1]; FYA14_10565 (UidA) [QEJ10533.1]; FYA14_03235 (EbgA) [QEJ09204.1]
GH3 (2): FYA14_13295 (NagZ) [QEJ11018.1]; FYA14_07910 (BglX) [QEJ10062.1]
GH4 (2): FYA14_20610 (MelA) [QEJ12332.1]; FYA14_09965 [QEJ10420.1]
GH8 (1): FYA14_00930 (BcsZ) [QEJ08771.1]
GH13 (4): FYA14_08970 (AmyA) [QEJ10237.1]; FYA14_00705 (MalS) [QEJ08730.1]; FYA14_20000 (TreC) [QEJ12217.1]; FYA14_12185 [QEJ10821.1]
GH23 (4): FYA14_03780 (MltC) [QEJ12721.1]; FYA14_19200 (SltY) [QEJ12079.1]; FYA14_12840 (EmtA) [QEJ10932.1]; FYA14_05785 (MltF) [QEJ09662.1]
GH23+CBM50+CBM50 (1): FYA14_18095 (MltD) [QEJ11877.1]
GH24 (2): FYA14_10900 [QEJ10592.1]; FYA14_16465 [QEJ11597.1]
GH25 (1): FYA14_08060 [QEJ10090.1]
GH31 (2): FYA14_21825 (YihQ) [QEJ12553.1]; FYA14_00250 (YicI) [QEJ08645.1]
GH37 (2): FYA14_00990 (TreF) [QEJ08783.1]; FYA14_12820 [QEJ10928.1]
GH38 (1): FYA14_15565 (MngB) [QEJ11439.1]
GH43+CBM91 (1): FYA14_17735 [QEJ11818.1]
GH63 (1): FYA14_03215 [QEJ09200.1]
GH65 (1): FYA14_12150 (YcjT) [QEJ10814.1]
GH73 (1): FYA14_13420 (FlgJ) [QEJ11042.1]
GH77 (1): FYA14_01515 (MalQ) [QEJ08883.1]
GH102 (1): FYA14_04530 (MltA) [QEJ09439.1]
GH103 (1): FYA14_05100 (MltB) [QEJ09547.1]
GH104 (1): FYA14_15155 [QEJ11369.1]
GH186 (2): FYA14_13580 (MdoG) [QEJ12805.1]; FYA14_11590 [QEJ10715.1]
GHnc (5): FYA14_00710 [QEJ08731.1]; FYA14_23050 [QEJ12916.1]; FYA14_22965 [QEJ12901.1]; FYA14_04310 [QEJ09401.1]; FYA14_13345 (YceG) [QEJ11028.1]
GT2 (8): FYA14_13575 (MdoH) [QEJ11073.1]; FYA14_00920 (BcsA) [QEJ08769.1]; FYA14_07300 (ArnC) [QEJ09948.1]; FYA14_17450 [QEJ11778.1]; FYA14_13715 (PgaC) [QEJ11095.1]; FYA14_00455 (WaaH) [QEJ08684.1]; FYA14_08285 (WcaA) [QEJ10128.1]; FYA14_08305 (WcaE) [QEJ10132.1]
GT4 (5): FYA14_00390 (WaaB) [QEJ08671.1]; FYA14_08420 [QEJ10152.1]; FYA14_08360 (WcaL) [QEJ10142.1]; FYA14_00375 (RfaG) [QEJ08668.1]; FYA14_08330 (WcaI) [QEJ10136.1]
GT5 (1): FYA14_01455 (GlgA) [QEJ08872.1]
GT8 (2): FYA14_00400 (RfaJ) [QEJ08673.1]; FYA14_00395 (WaaO) [QEJ08672.1]
GT9 (4): FYA14_00370 (RfaQ) [QEJ08667.1]; FYA14_00425 (RfaC) [QEJ08678.1]; FYA14_00415 [QEJ08676.1]; FYA14_00430 (RfaF) [QEJ08679.1]
GT19 (1): FYA14_18245 (LpxB) [QEJ11901.1]
GT20 (1): FYA14_09130 (OtsA) [QEJ10264.1]
GT26 (1): FYA14_22245 (RffM) [QEJ12625.1]
GT28 (1): FYA14_18700 (MurG) [QEJ11989.1]
GT30 (1): FYA14_00365 [QEJ08666.1]
GT35 (2): FYA14_01460 [QEJ08873.1]; FYA14_01510 (MalP) [QEJ08882.1]
GT51 (4): FYA14_02585 (MtgA) [QEJ09081.1]; FYA14_05980 (PbpC) [QEJ09700.1]; FYA14_18415 (MrcB) [QEJ11933.1]; FYA14_01615 (MrcA) [QEJ08903.1]
GT56 (1): FYA14_22255 (RffT) [QEJ12627.1]
GT73 (1): FYA14_00410 (WaaZ) [QEJ08675.1]
GT83 (1): FYA14_07285 (ArnT) [QEJ09945.1]
GT113 (1): FYA14_08410 (WbbI) [QEJ12751.1]
GT119 (2): FYA14_16045 (MrdB) [QEJ11519.1]; FYA14_18705 (FtsW) [QEJ11990.1]
GT120 (1): FYA14_22250 (WzyE) [QEJ12626.1]
GT121 (1): FYA14_00420 [QEJ08677.1]
GT131 (1): FYA14_08405 (WzY) [QEJ10150.1]
GTnc (2): FYA14_16380 (NrfB) [QEJ11583.1]; FYA14_08295 (WcaC) [QEJ10130.1]
CE4+GH153 (1): FYA14_13710 (PgaB) [QEJ11094.1]
CE8 (1): FYA14_15350 [QEJ11404.1]
CE9 (1): FYA14_15855 (NagA) [QEJ11488.1]
CE11 (1): FYA14_18670 (LpxC) [QEJ11983.1]
CEnc (2): FYA14_09970 (ChbG) [QEJ10421.1]; FYA14_19630 [QEJ12156.1]
CBM5+CBM5+CBM5+CBM5+CBM5+GH18 (1): FYA14_01925 (ChiA) [QEJ08963.1]
CBM34+GH13 (1): FYA14_17255 (MalZ) [QEJ11743.1]
CBM48+GH13 (2): FYA14_01445 (GlgX) [QEJ08870.1]; FYA14_01440 (GlgB) [QEJ08869.1]
CBM50 (4): FYA14_04270 [QEJ09398.1]; FYA14_05275 (KbP) [QEJ09576.1]; FYA14_09330 (MepM) [QEJ10301.1]; FYA14_04890 (NlpD) [QEJ09507.1]

The entry described above is Escherichia coli O16:H48 PG20180063.